Organism: Cardamine hirsuta
Source: MapMan bin assignment (PLAZA 5.0)

Genes assigned to this bin (2):
- CARHR208260
- CARHR001580

MapMan bin: Protein translocation > chloroplast > outer envelope TOC translocation system > receptor GTPase (Toc33/Toc34)
Identifier: 23.1.2.3
Parent bin: Protein translocation > chloroplast > outer envelope TOC translocation system
